Organism: Glycine max
Source: MapMan bin assignment (MapMan store resource 533)

Genes assigned to this bin (3):
- LOC100798062 (exonuclease 1)
- LOC100801178 (exonuclease 1)
- LOC100817932 (exonuclease 1)

MapMan bin: DNA damage response > homologous recombination repair (HR) > exonuclease (EXO1)
Identifier: 14.3.2
Parent bin: DNA damage response > homologous recombination repair (HR)
